Glycogen biosynthesis in Affinibrenneria salicis

Class: Glycan biosynthesis. Proteins placed by automatic annotation (unreviewed entries).

Member: glucose-1-phosphate adenylyltransferase (EC 2.7.7.27). Genes: glgC (FJU30_21705, A0A5J5FSJ3)
  alpha-D-glucose 1-phosphate + ATP + H(+) = ADP-alpha-D-glucose + diphosphate [RHEA:12120]
Member: starch synthase (EC 2.4.1.21). Genes: glgA (FJU30_21700, A0A5J5FTF0)
  [(1->4)-alpha-D-glucosyl](n) + ADP-alpha-D-glucose = [(1->4)-alpha-D-glucosyl](n+1) + ADP + H(+) [RHEA:18189]
Other members. Genes: glgB (FJU30_21715, A0A5J5FSQ6)
